Clusters of the STRING functional association network
Organism: Dinothrombium tinctorium
Each line gives the genes, then the name.

B4U79_15675 (General transcription factor 3C polypeptide 1-like protein); B4U79_02895 (General transcription factor 3C polypeptide 2-like protein); B4U79_06261 (Uncharacterized protein); B4U79_07199 (General transcription factor 3C polypeptide 3-like protein); B4U79_05095 (Metal-regulatory transcription factor 1-like protein); B4U79_16055 (Zinc finger and SCAN domain-containing protein 2-like protein); B4U79_17213 (Transcription factor IIIA-like protein); B4U79_02728 (General transcription factor 3C polypeptide 2-like protein); B4U79_01138 (Ras guanine nucleotide exchange factor P-like protein); B4U79_08734 (Zinc finger domain-containing protein 19-like protein); B4U79_10496 (Uncharacterized protein); B4U79_05133 (General transcription factor 3C polypeptide 5-like protein) -> Mixed, incl. Transcription factor TFIIIC complex, and Stress response to cadmium ion
B4U79_15675 (General transcription factor 3C polypeptide 1-like protein); B4U79_02895 (General transcription factor 3C polypeptide 2-like protein); B4U79_07199 (General transcription factor 3C polypeptide 3-like protein); B4U79_02728 (General transcription factor 3C polypeptide 2-like protein); B4U79_05133 (General transcription factor 3C polypeptide 5-like protein) -> Transcription factor TFIIIC complex
B4U79_06261 (Uncharacterized protein); B4U79_05095 (Metal-regulatory transcription factor 1-like protein); B4U79_16055 (Zinc finger and SCAN domain-containing protein 2-like protein); B4U79_01138 (Ras guanine nucleotide exchange factor P-like protein); B4U79_08734 (Zinc finger domain-containing protein 19-like protein) -> Mixed, incl. Stress response to cadmium ion, and RNA Polymerase III Transcription Initiation
B4U79_09671 (Receptor protein-tyrosine kinase); B4U79_00392 (GTP-binding protein Di-Ras2-like protein); B4U79_13561 (Tyrosine-protein kinase receptor); B4U79_15805 (Tyrosine-protein phosphatase non-receptor type 11-like protein); B4U79_13914 (Receptor protein-tyrosine kinase); B4U79_06220 (Tyrosine-protein phosphatase non-receptor type 2-like protein); B4U79_12836 (SHC-transforming protein 1-like protein); B4U79_10594 (Tyrosine phosphatase-like protein); B4U79_07007 (SH3 domain-containing kinase-binding protein 1-like protein); B4U79_01298 (Tyrosine-protein kinase SYK-like protein); B4U79_13024 (Ras-specific guanine nucleotide-releasing factor RalGPS1-like isoform ); B4U79_10070 (Hepatocyte growth factor receptor-like protein); B4U79_06454 (Cadherin 96Ca-like protein); B4U79_10611 (E3 ubiquitin ligase-like protein); B4U79_02545 (E3 ubiquitin-protein ligase CBL-B-like protein); B4U79_00596 (Tyrosine-protein kinase); B4U79_02777 (PiggyBac transposable element-derived protein 3-like protein); B4U79_01649 (Fibroblast growth factor receptor 1-like isoform X2); B4U79_10595 (Tyrosine phosphatase-like protein); B4U79_02793 (Grb2 associated binder (Gab)-like protein); B4U79_01210 (Adapter molecule Crk-like protein); B4U79_05443 (Protein E(Sev)2B-like protein); B4U79_04084 (Tyrosine kinase receptor Cad96Ca-like protein); B4U79_15215 (GTP-binding protein Di-Ras2-like protein); B4U79_13108 (Tyrosine-protein kinase ZAP-70-like protein); B4U79_10540 (Signal transducer and activator of transcription); B4U79_14504 (Fibroblast growth factor receptor substrate 3-like protein); B4U79_06405 (Protein son of sevenless-like isoform X2); B4U79_06289 (Tyrosine-protein kinase receptor); B4U79_01881 (Ras-specific guanine nucleotide-releasing factor 1-like protein); B4U79_01882 (Ras GTP exchange factor-like protein); B4U79_17999 (Ras GTP exchange factor-like protein); B4U79_05656 (Epidermal growth factor receptor-like protein); B4U79_09977 (Protein vav-like protein); B4U79_03585 (Tyrosine-protein kinase); B4U79_10615 (Tyrosine-protein kinase); B4U79_05948 (Tyrosine kinase receptor Cad96Ca-like protein); B4U79_11097 (Uncharacterized protein); B4U79_00002 (Phosphoinositide phospholipase C); B4U79_02411 (Rap guanine nucleotide exchange factor 1-like protein); B4U79_16123 (Docking protein 2-like protein); B4U79_17773 (B-cell linker protein-like protein); B4U79_14019 (Non-specific protein-tyrosine kinase) -> Mixed, incl. Signaling by SCF-KIT, and Tyrosine-protein kinase, catalytic domain
B4U79_09671 (Receptor protein-tyrosine kinase); B4U79_13561 (Tyrosine-protein kinase receptor); B4U79_15805 (Tyrosine-protein phosphatase non-receptor type 11-like protein); B4U79_13914 (Receptor protein-tyrosine kinase); B4U79_06220 (Tyrosine-protein phosphatase non-receptor type 2-like protein); B4U79_12836 (SHC-transforming protein 1-like protein); B4U79_10594 (Tyrosine phosphatase-like protein); B4U79_07007 (SH3 domain-containing kinase-binding protein 1-like protein); B4U79_01298 (Tyrosine-protein kinase SYK-like protein); B4U79_10070 (Hepatocyte growth factor receptor-like protein); B4U79_06454 (Cadherin 96Ca-like protein); B4U79_10611 (E3 ubiquitin ligase-like protein); B4U79_02545 (E3 ubiquitin-protein ligase CBL-B-like protein); B4U79_00596 (Tyrosine-protein kinase); B4U79_02777 (PiggyBac transposable element-derived protein 3-like protein); B4U79_01649 (Fibroblast growth factor receptor 1-like isoform X2); B4U79_10595 (Tyrosine phosphatase-like protein); B4U79_02793 (Grb2 associated binder (Gab)-like protein); B4U79_01210 (Adapter molecule Crk-like protein); B4U79_05443 (Protein E(Sev)2B-like protein); B4U79_04084 (Tyrosine kinase receptor Cad96Ca-like protein); B4U79_13108 (Tyrosine-protein kinase ZAP-70-like protein); B4U79_10540 (Signal transducer and activator of transcription); B4U79_14504 (Fibroblast growth factor receptor substrate 3-like protein); B4U79_06405 (Protein son of sevenless-like isoform X2); B4U79_06289 (Tyrosine-protein kinase receptor); B4U79_01881 (Ras-specific guanine nucleotide-releasing factor 1-like protein); B4U79_01882 (Ras GTP exchange factor-like protein); B4U79_17999 (Ras GTP exchange factor-like protein); B4U79_05656 (Epidermal growth factor receptor-like protein); B4U79_09977 (Protein vav-like protein); B4U79_03585 (Tyrosine-protein kinase); B4U79_10615 (Tyrosine-protein kinase); B4U79_00002 (Phosphoinositide phospholipase C); B4U79_02411 (Rap guanine nucleotide exchange factor 1-like protein); B4U79_17773 (B-cell linker protein-like protein); B4U79_14019 (Non-specific protein-tyrosine kinase) -> Mixed, incl. Signaling by SCF-KIT, and Tyrosine-protein kinase, catalytic domain
B4U79_14772 (Zinc finger protein rotund-like protein); B4U79_01998 (B-box type zinc finger protein ncl-1-like protein); B4U79_07757 (NGFI-A-binding protein 1-like isoform X2); B4U79_04114 (Krueppel-like factor 10); B4U79_16079 (Zinc finger protein 235-like protein) -> Mixed, incl. B-box zinc finger, and Neuronal stem cell population maintenance
B4U79_05786 (Zinc finger protein-like protein); B4U79_01185 (Transcription factor Sp4-like protein); B4U79_02393 (Zinc finger protein 236-like protein); B4U79_05023 (annotation not available); B4U79_03197 (Epidermal cell surface receptor-like protein); B4U79_17807 (Transcription intermediary factor 1-alpha-like protein); B4U79_03320 (Zinc finger protein 737-like protein) -> Mixed, incl. Elafin-like superfamily, and SUMOylation of transcription factors
B4U79_09671 (Receptor protein-tyrosine kinase); B4U79_13561 (Tyrosine-protein kinase receptor); B4U79_15805 (Tyrosine-protein phosphatase non-receptor type 11-like protein); B4U79_13914 (Receptor protein-tyrosine kinase); B4U79_12836 (SHC-transforming protein 1-like protein); B4U79_07007 (SH3 domain-containing kinase-binding protein 1-like protein); B4U79_10070 (Hepatocyte growth factor receptor-like protein); B4U79_10611 (E3 ubiquitin ligase-like protein); B4U79_02545 (E3 ubiquitin-protein ligase CBL-B-like protein); B4U79_01649 (Fibroblast growth factor receptor 1-like isoform X2); B4U79_02793 (Grb2 associated binder (Gab)-like protein); B4U79_01210 (Adapter molecule Crk-like protein); B4U79_05443 (Protein E(Sev)2B-like protein); B4U79_13108 (Tyrosine-protein kinase ZAP-70-like protein); B4U79_14504 (Fibroblast growth factor receptor substrate 3-like protein); B4U79_06405 (Protein son of sevenless-like isoform X2); B4U79_06289 (Tyrosine-protein kinase receptor); B4U79_01881 (Ras-specific guanine nucleotide-releasing factor 1-like protein); B4U79_01882 (Ras GTP exchange factor-like protein); B4U79_17999 (Ras GTP exchange factor-like protein); B4U79_05656 (Epidermal growth factor receptor-like protein); B4U79_09977 (Protein vav-like protein); B4U79_00002 (Phosphoinositide phospholipase C); B4U79_02411 (Rap guanine nucleotide exchange factor 1-like protein); B4U79_17773 (B-cell linker protein-like protein) -> Mixed, incl. IGF1R signaling cascade, and Regulation of signaling by CBL
B4U79_01815 (SH2 domain-containing protein 3C-like protein); B4U79_00059 (Zinc finger protein Gfi-1-like protein); B4U79_16691 (Sodium-dependent glucose transporter 1-like protein); B4U79_04121 (Transcriptional repressor CTCFL-like protein); B4U79_07160 (Zinc finger protein-like protein); B4U79_08051 (Dyslexia-associated protein KIAA0319-like protein) -> Mixed, incl. PKD/Chitinase domain, and RasGEF domain
B4U79_09671 (Receptor protein-tyrosine kinase); B4U79_13561 (Tyrosine-protein kinase receptor); B4U79_15805 (Tyrosine-protein phosphatase non-receptor type 11-like protein); B4U79_13914 (Receptor protein-tyrosine kinase); B4U79_12836 (SHC-transforming protein 1-like protein); B4U79_07007 (SH3 domain-containing kinase-binding protein 1-like protein); B4U79_10070 (Hepatocyte growth factor receptor-like protein); B4U79_10611 (E3 ubiquitin ligase-like protein); B4U79_02545 (E3 ubiquitin-protein ligase CBL-B-like protein); B4U79_01649 (Fibroblast growth factor receptor 1-like isoform X2); B4U79_02793 (Grb2 associated binder (Gab)-like protein); B4U79_01210 (Adapter molecule Crk-like protein); B4U79_05443 (Protein E(Sev)2B-like protein); B4U79_14504 (Fibroblast growth factor receptor substrate 3-like protein); B4U79_06405 (Protein son of sevenless-like isoform X2); B4U79_01881 (Ras-specific guanine nucleotide-releasing factor 1-like protein); B4U79_01882 (Ras GTP exchange factor-like protein); B4U79_17999 (Ras GTP exchange factor-like protein); B4U79_05656 (Epidermal growth factor receptor-like protein); B4U79_02411 (Rap guanine nucleotide exchange factor 1-like protein) -> Mixed, incl. Receptor tyrosine kinase binding, and Regulation of NMDA receptor activity
B4U79_13036 (Nuclear factor 1); B4U79_16827 (BTB domain-containing protein); B4U79_01240 (B-cell lymphoma/leukemia 11B-like protein); B4U79_02500 (Ras-responsive element-binding protein 1-like protein); B4U79_04331 (Ras-responsive element-binding protein 1-like protein) -> Regulation of homophilic cell adhesion, and MAD homology 1, Dwarfin-type
B4U79_13561 (Tyrosine-protein kinase receptor); B4U79_15805 (Tyrosine-protein phosphatase non-receptor type 11-like protein); B4U79_13914 (Receptor protein-tyrosine kinase); B4U79_12836 (SHC-transforming protein 1-like protein); B4U79_07007 (SH3 domain-containing kinase-binding protein 1-like protein); B4U79_10070 (Hepatocyte growth factor receptor-like protein); B4U79_10611 (E3 ubiquitin ligase-like protein); B4U79_02545 (E3 ubiquitin-protein ligase CBL-B-like protein); B4U79_02793 (Grb2 associated binder (Gab)-like protein); B4U79_01210 (Adapter molecule Crk-like protein); B4U79_05443 (Protein E(Sev)2B-like protein); B4U79_14504 (Fibroblast growth factor receptor substrate 3-like protein); B4U79_06405 (Protein son of sevenless-like isoform X2); B4U79_05656 (Epidermal growth factor receptor-like protein); B4U79_02411 (Rap guanine nucleotide exchange factor 1-like protein) -> Receptor tyrosine kinase binding, and GRB2 events in EGFR signaling
B4U79_08854 (Palmitoyltransferase); B4U79_03403 (Pancreatic triacylglycerol lipase-like protein); B4U79_00926 (Pancreatic lipase-related protein-like protein); B4U79_10407 (Zinc finger protein-like protein); B4U79_16635 (Protection of telomeres protein 1-like protein); B4U79_16236 (Uncharacterized protein); B4U79_05264 (Palmitoyltransferase); B4U79_05550 (Trypsin eta-like protein); B4U79_16121 (Trypsin-1-like protein); B4U79_09180 (Pancreatic triacylglycerol lipase-like protein); B4U79_18156 (Acrosin-like protein); B4U79_03437 (Pancreatic triacylglycerol lipase-like protein); B4U79_07346 (Pancreatic triacylglycerol lipase-like isoform X4); B4U79_00771 (KDEL motif-containing protein 1-like protein); B4U79_09121 (Serine proteinase stubble-like protein); B4U79_00925 (Pancreatic lipase-related protein 2-like protein); B4U79_08610 (Putative palmitoyltransferase ZDHHC24-like protein); B4U79_16412 (Enteropeptidase-like protein); B4U79_04936 (Pancreatic lipase-related protein 2-like protein); B4U79_11648 (Pancreatic lipase-related protein 1-like protein); B4U79_18197 (Acrosin-like protein); B4U79_17240 (Pancreatic lipase-related protein 2-like protein); B4U79_03792 (Pancreatic triacylglycerol lipase-like protein); B4U79_16521 (Uncharacterized protein); B4U79_02887 (Lipase-like protein 1); B4U79_09912 (Putative palmitoyltransferase ZDHHC1-like isoform X3); B4U79_04611 (Golgin subfamily A member 7-like protein); B4U79_09310 (Protein odd-skipped-related 2-like protein); B4U79_15486 (Pancreatic lipase-related protein 2-like protein); B4U79_03870 (Pancreatic triacylglycerol lipase-like protein); B4U79_14025 (Palmitoyltransferase); B4U79_05093 (Pancreatic lipase-related protein 2-like protein); B4U79_16517 (Lipase domain-containing protein); B4U79_18391 (Pancreatic triacylglycerol lipase-like protein); B4U79_18305 (Inactive pancreatic lipase-related protein 1-like protein); B4U79_11313 (Pancreatic triacylglycerol lipase-like protein); B4U79_04045 (MAM and LDL-receptor class A domain-containing protein 1-like protein); B4U79_17764 (Telomeric repeat-binding factor 2-interacting protein 1-like isoform X); B4U79_15183 (Pancreatic triacylglycerol lipase-like protein); B4U79_06106 (Lipase-like protein); B4U79_02817 (Palmitoyltransferase); B4U79_09138 (Palmitoyltransferase); B4U79_15812 (Pancreatic triacylglycerol lipase-like protein); B4U79_05790 (Pancreatic triacylglycerol lipase-like protein); B4U79_01901 (Pancreatic lipase-related protein 2-like protein); B4U79_15153 (acidPPc domain-containing protein); B4U79_14151 (Lipase member I-like protein) -> Lipase, and Protein palmitoylation
B4U79_03403 (Pancreatic triacylglycerol lipase-like protein); B4U79_00926 (Pancreatic lipase-related protein-like protein); B4U79_05550 (Trypsin eta-like protein); B4U79_16121 (Trypsin-1-like protein); B4U79_09180 (Pancreatic triacylglycerol lipase-like protein); B4U79_18156 (Acrosin-like protein); B4U79_03437 (Pancreatic triacylglycerol lipase-like protein); B4U79_07346 (Pancreatic triacylglycerol lipase-like isoform X4); B4U79_00771 (KDEL motif-containing protein 1-like protein); B4U79_09121 (Serine proteinase stubble-like protein); B4U79_00925 (Pancreatic lipase-related protein 2-like protein); B4U79_16412 (Enteropeptidase-like protein); B4U79_04936 (Pancreatic lipase-related protein 2-like protein); B4U79_11648 (Pancreatic lipase-related protein 1-like protein); B4U79_03792 (Pancreatic triacylglycerol lipase-like protein); B4U79_02887 (Lipase-like protein 1); B4U79_15486 (Pancreatic lipase-related protein 2-like protein); B4U79_16517 (Lipase domain-containing protein); B4U79_18391 (Pancreatic triacylglycerol lipase-like protein); B4U79_11313 (Pancreatic triacylglycerol lipase-like protein); B4U79_04045 (MAM and LDL-receptor class A domain-containing protein 1-like protein); B4U79_15183 (Pancreatic triacylglycerol lipase-like protein); B4U79_06106 (Lipase-like protein); B4U79_15812 (Pancreatic triacylglycerol lipase-like protein); B4U79_05790 (Pancreatic triacylglycerol lipase-like protein); B4U79_01901 (Pancreatic lipase-related protein 2-like protein); B4U79_15153 (acidPPc domain-containing protein); B4U79_14151 (Lipase member I-like protein) -> Triacylglycerol lipase family, and Glycosyl transferase CAP10 domain
B4U79_13561 (Tyrosine-protein kinase receptor); B4U79_15805 (Tyrosine-protein phosphatase non-receptor type 11-like protein); B4U79_12836 (SHC-transforming protein 1-like protein); B4U79_02793 (Grb2 associated binder (Gab)-like protein); B4U79_01210 (Adapter molecule Crk-like protein); B4U79_05443 (Protein E(Sev)2B-like protein); B4U79_14504 (Fibroblast growth factor receptor substrate 3-like protein); B4U79_06405 (Protein son of sevenless-like isoform X2); B4U79_05656 (Epidermal growth factor receptor-like protein); B4U79_02411 (Rap guanine nucleotide exchange factor 1-like protein) -> Receptor tyrosine kinase binding, and SOS-mediated signalling
B4U79_03403 (Pancreatic triacylglycerol lipase-like protein); B4U79_00926 (Pancreatic lipase-related protein-like protein); B4U79_09180 (Pancreatic triacylglycerol lipase-like protein); B4U79_18156 (Acrosin-like protein); B4U79_07346 (Pancreatic triacylglycerol lipase-like isoform X4); B4U79_00771 (KDEL motif-containing protein 1-like protein); B4U79_00925 (Pancreatic lipase-related protein 2-like protein); B4U79_11648 (Pancreatic lipase-related protein 1-like protein); B4U79_02887 (Lipase-like protein 1); B4U79_18391 (Pancreatic triacylglycerol lipase-like protein); B4U79_11313 (Pancreatic triacylglycerol lipase-like protein); B4U79_04045 (MAM and LDL-receptor class A domain-containing protein 1-like protein); B4U79_15183 (Pancreatic triacylglycerol lipase-like protein); B4U79_06106 (Lipase-like protein); B4U79_15812 (Pancreatic triacylglycerol lipase-like protein); B4U79_05790 (Pancreatic triacylglycerol lipase-like protein); B4U79_15153 (acidPPc domain-containing protein); B4U79_14151 (Lipase member I-like protein) -> Triacylglycerol lipase family, and Glycosyl transferase CAP10 domain
B4U79_00926 (Pancreatic lipase-related protein-like protein); B4U79_09180 (Pancreatic triacylglycerol lipase-like protein); B4U79_07346 (Pancreatic triacylglycerol lipase-like isoform X4); B4U79_00925 (Pancreatic lipase-related protein 2-like protein); B4U79_11648 (Pancreatic lipase-related protein 1-like protein); B4U79_02887 (Lipase-like protein 1); B4U79_18391 (Pancreatic triacylglycerol lipase-like protein); B4U79_11313 (Pancreatic triacylglycerol lipase-like protein); B4U79_15183 (Pancreatic triacylglycerol lipase-like protein); B4U79_15812 (Pancreatic triacylglycerol lipase-like protein); B4U79_05790 (Pancreatic triacylglycerol lipase-like protein); B4U79_15153 (acidPPc domain-containing protein) -> Triacylglycerol lipase family
B4U79_07346 (Pancreatic triacylglycerol lipase-like isoform X4); B4U79_11648 (Pancreatic lipase-related protein 1-like protein); B4U79_18391 (Pancreatic triacylglycerol lipase-like protein); B4U79_11313 (Pancreatic triacylglycerol lipase-like protein); B4U79_15183 (Pancreatic triacylglycerol lipase-like protein); B4U79_15812 (Pancreatic triacylglycerol lipase-like protein); B4U79_15153 (acidPPc domain-containing protein) -> Lipase
B4U79_15805 (Tyrosine-protein phosphatase non-receptor type 11-like protein); B4U79_12836 (SHC-transforming protein 1-like protein); B4U79_02793 (Grb2 associated binder (Gab)-like protein); B4U79_05443 (Protein E(Sev)2B-like protein); B4U79_06405 (Protein son of sevenless-like isoform X2) -> SHC-related events triggered by IGF1R, and Transmembrane receptor protein tyrosine kinase adaptor activity
B4U79_05550 (Trypsin eta-like protein); B4U79_16121 (Trypsin-1-like protein); B4U79_09121 (Serine proteinase stubble-like protein); B4U79_16517 (Lipase domain-containing protein); B4U79_01901 (Pancreatic lipase-related protein 2-like protein) -> Lipase, and Trypsin-like serine protease
B4U79_08854 (Palmitoyltransferase); B4U79_10407 (Zinc finger protein-like protein); B4U79_16635 (Protection of telomeres protein 1-like protein); B4U79_16236 (Uncharacterized protein); B4U79_05264 (Palmitoyltransferase); B4U79_08610 (Putative palmitoyltransferase ZDHHC24-like protein); B4U79_09912 (Putative palmitoyltransferase ZDHHC1-like isoform X3); B4U79_04611 (Golgin subfamily A member 7-like protein); B4U79_09310 (Protein odd-skipped-related 2-like protein); B4U79_03870 (Pancreatic triacylglycerol lipase-like protein); B4U79_14025 (Palmitoyltransferase); B4U79_05093 (Pancreatic lipase-related protein 2-like protein); B4U79_18305 (Inactive pancreatic lipase-related protein 1-like protein); B4U79_17764 (Telomeric repeat-binding factor 2-interacting protein 1-like isoform X); B4U79_09138 (Palmitoyltransferase) -> Mixed, incl. Protein palmitoylation, and Shelterin complex
B4U79_08854 (Palmitoyltransferase); B4U79_16635 (Protection of telomeres protein 1-like protein); B4U79_16236 (Uncharacterized protein); B4U79_05264 (Palmitoyltransferase); B4U79_08610 (Putative palmitoyltransferase ZDHHC24-like protein); B4U79_09912 (Putative palmitoyltransferase ZDHHC1-like isoform X3); B4U79_04611 (Golgin subfamily A member 7-like protein); B4U79_14025 (Palmitoyltransferase); B4U79_17764 (Telomeric repeat-binding factor 2-interacting protein 1-like isoform X); B4U79_09138 (Palmitoyltransferase) -> Protein palmitoylation, and Shelterin complex
B4U79_08854 (Palmitoyltransferase); B4U79_08610 (Putative palmitoyltransferase ZDHHC24-like protein); B4U79_09912 (Putative palmitoyltransferase ZDHHC1-like isoform X3); B4U79_04611 (Golgin subfamily A member 7-like protein); B4U79_14025 (Palmitoyltransferase) -> Protein palmitoylation
B4U79_00251 (Nuclear receptor subfamily 2 group F member 1-A-like protein); B4U79_16524 (Hairy/enhancer-of-split related with YRPW motif protein 1-like protein); B4U79_12190 (Nuclear receptor subfamily 4 group A member 2-like protein); B4U79_09088 (Uncharacterized protein); B4U79_01385 (Myelin P2 protein-like isoform X1); B4U79_06403 (Tau-tubulin kinase 1-like protein); B4U79_04482 (Photoreceptor-specific nuclear receptor-like protein); B4U79_00322 (Cryptochrome-2-like protein); B4U79_16179 (Protein tramtrack: alpha-like isoform); B4U79_12828 (TAZ-type domain-containing protein); B4U79_01774 (Vitamin D3 receptor B-like protein); B4U79_00966 (Casein kinase I isoform delta-A-like protein); B4U79_03633 (Nuclear hormone receptor E75-like protein); B4U79_10892 (Protein cycle-like protein); B4U79_16575 (Period circadian protein-like protein); B4U79_00342 (Uncharacterized protein); B4U79_09375 (Histone acetyltransferase-like protein 2); B4U79_06292 (Ecdysone receptor-like protein); B4U79_09660 (Neuronal PAS domain-containing protein 4-like protein); B4U79_12144 (Upstream stimulatory factor-like isoform X1); B4U79_09309 (Nuclear receptor coactivator-like protein); B4U79_12868 (Deoxyribodipyrimidine photo-lyase-like isoform X1); B4U79_11297 (Single minded-like protein); B4U79_12222 (Nuclear receptor domain-containing protein); B4U79_18070 (Nuclear receptor domain-containing protein); B4U79_04907 (Histone acetyltransferase p300-like isoform X3); B4U79_00516 (Histone-arginine methyltransferase CARMER-like protein); B4U79_01432 (Ras guanine nucleotide exchange factor B-like isoform X2); B4U79_14991 (Ecdysone receptor-like protein); B4U79_18325 (ML domain-containing protein); B4U79_07332 (Aryl hydrocarbon receptor nuclear translocator-like protein); B4U79_12217 (NR LBD domain-containing protein); B4U79_09476 (Histone-arginine methyltransferase CARMER-like protein); B4U79_07314 (Aryl hydrocarbon receptor nuclear translocator-like isoform X1); B4U79_13438 (Retinoic acid receptor RXR-alpha-B-like protein); B4U79_01773 (Vitamin D3 receptor B-like protein); B4U79_12751 (Circadian locomoter output cycles protein kaput-like protein); B4U79_04107 (Estrogen-related receptor gamma-like protein); B4U79_09468 (Fatty acid-biding protein-like protein); B4U79_01269 (Transcription factor Sp9-like protein); B4U79_02717 (Nuclear hormone receptor FTZ-F1-like protein); B4U79_12557 (Nuclear receptor subfamily 2 group E member 1-like protein) -> Mixed, incl. Nuclear Receptor transcription pathway, and PAS domain
B4U79_00251 (Nuclear receptor subfamily 2 group F member 1-A-like protein); B4U79_16524 (Hairy/enhancer-of-split related with YRPW motif protein 1-like protein); B4U79_12190 (Nuclear receptor subfamily 4 group A member 2-like protein); B4U79_09088 (Uncharacterized protein); B4U79_01385 (Myelin P2 protein-like isoform X1); B4U79_06403 (Tau-tubulin kinase 1-like protein); B4U79_04482 (Photoreceptor-specific nuclear receptor-like protein); B4U79_00322 (Cryptochrome-2-like protein); B4U79_12828 (TAZ-type domain-containing protein); B4U79_01774 (Vitamin D3 receptor B-like protein); B4U79_00966 (Casein kinase I isoform delta-A-like protein); B4U79_03633 (Nuclear hormone receptor E75-like protein); B4U79_10892 (Protein cycle-like protein); B4U79_16575 (Period circadian protein-like protein); B4U79_09375 (Histone acetyltransferase-like protein 2); B4U79_06292 (Ecdysone receptor-like protein); B4U79_09660 (Neuronal PAS domain-containing protein 4-like protein); B4U79_12144 (Upstream stimulatory factor-like isoform X1); B4U79_09309 (Nuclear receptor coactivator-like protein); B4U79_12868 (Deoxyribodipyrimidine photo-lyase-like isoform X1); B4U79_11297 (Single minded-like protein); B4U79_12222 (Nuclear receptor domain-containing protein); B4U79_04907 (Histone acetyltransferase p300-like isoform X3); B4U79_00516 (Histone-arginine methyltransferase CARMER-like protein); B4U79_01432 (Ras guanine nucleotide exchange factor B-like isoform X2); B4U79_14991 (Ecdysone receptor-like protein); B4U79_07332 (Aryl hydrocarbon receptor nuclear translocator-like protein); B4U79_12217 (NR LBD domain-containing protein); B4U79_09476 (Histone-arginine methyltransferase CARMER-like protein); B4U79_07314 (Aryl hydrocarbon receptor nuclear translocator-like isoform X1); B4U79_13438 (Retinoic acid receptor RXR-alpha-B-like protein); B4U79_01773 (Vitamin D3 receptor B-like protein); B4U79_12751 (Circadian locomoter output cycles protein kaput-like protein); B4U79_04107 (Estrogen-related receptor gamma-like protein); B4U79_01269 (Transcription factor Sp9-like protein); B4U79_02717 (Nuclear hormone receptor FTZ-F1-like protein); B4U79_12557 (Nuclear receptor subfamily 2 group E member 1-like protein) -> Mixed, incl. Nuclear hormone receptor-like domain superfamily, and PAS domain
